L-proline biosynthesis in Emergomyces africanus

Class: Amino-acid biosynthesis. Proteins placed by automatic annotation (unreviewed entries).

Sub-pathway: L-glutamate 5-semialdehyde from L-glutamate
Step 2 of 2: glutamate-5-semialdehyde dehydrogenase (EC 1.2.1.41). Genes: ACJ72_01813 (A0A1B7P445)
  L-glutamate 5-semialdehyde + phosphate + NADP(+) = L-glutamyl 5-phosphate + NADPH + H(+) [RHEA:19541]

Sub-pathway: L-glutamate 5-semialdehyde from L-ornithine
Step 1 of 1: ornithine aminotransferase (EC 2.6.1.13). Genes: ACJ72_06137 (A0A1B7NRY2)
  a 2-oxocarboxylate + L-ornithine = L-glutamate 5-semialdehyde + an L-alpha-amino acid [RHEA:13877]

Sub-pathway: L-proline from L-glutamate 5-semialdehyde
Step 1 of 1: pyrroline-5-carboxylate reductase (EC 1.5.1.2). Genes: ACJ72_01233 (A0A1B7P5W1)
  L-proline + NADP(+) = (S)-1-pyrroline-5-carboxylate + NADPH + 2 H(+) [RHEA:14109]
